MapMan bin: Secondary metabolism > phenolics > p-coumaroyl-CoA biosynthesis > phenylalanine ammonia lyase activity
Species: Setaria viridis
Database: MapMan bin assignment (PLAZA 5.0)
Identifier: 9.2.1.1
Parent bin: Secondary metabolism > phenolics > p-coumaroyl-CoA biosynthesis
Child terms with annotated genes: Secondary metabolism > phenolics > p-coumaroyl-CoA biosynthesis > phenylalanine ammonia lyase activity > phenylalanine ammonia lyase (PAL) (10); Secondary metabolism > phenolics > p-coumaroyl-CoA biosynthesis > phenylalanine ammonia lyase activity > substrate adaptor of regulatory SCF ubiquitin ligase (KFB-PAL) (4); Secondary metabolism > phenolics > p-coumaroyl-CoA biosynthesis > phenylalanine ammonia lyase activity > substrate adaptor of regulatory SCF ubiquitin ligase (SAGL1) (3)

Secondary metabolism > phenolics > p-coumaroyl-CoA biosynthesis > phenylalanine ammonia lyase activity > phenylalanine ammonia lyase (PAL) (10):
- LOC117857515 (phenylalanine ammonia-lyase)
- LOC117836977 (phenylalanine ammonia-lyase)
- LOC117862860 (phenylalanine ammonia-lyase)
- LOC117865862 (phenylalanine ammonia-lyase)
- LOC117842291 (phenylalanine ammonia-lyase)
- LOC117862857 (phenylalanine ammonia-lyase)
- LOC117864498 (phenylalanine ammonia-lyase)
- LOC117857065 (phenylalanine ammonia-lyase)
- LOC117861038 (phenylalanine/tyrosine ammonia-lyase)
- LOC117862866 (phenylalanine/tyrosine ammonia-lyase)

Secondary metabolism > phenolics > p-coumaroyl-CoA biosynthesis > phenylalanine ammonia lyase activity > substrate adaptor of regulatory SCF ubiquitin ligase (KFB-PAL) (4):
LOC117833144, LOC117842832, LOC117851290, LOC117857872

Secondary metabolism > phenolics > p-coumaroyl-CoA biosynthesis > phenylalanine ammonia lyase activity > substrate adaptor of regulatory SCF ubiquitin ligase (SAGL1) (3):
- LOC117837630 (F-box/kelch-repeat protein At1g55270)
- LOC117839149 (F-box/kelch-repeat protein At1g55270)
- LOC117843014 (F-box/kelch-repeat protein At1g55270)
